Chorismate biosynthesis in Pelistega europaea

Class: Metabolic intermediate biosynthesis. Proteins placed by automatic annotation (unreviewed entries).

Sub-pathway: chorismate from D-erythrose 4-phosphate and phosphoenolpyruvate
Step 1 of 7: 3-deoxy-7-phosphoheptulonate synthase (EC 2.5.1.54). Genes: aroG (HKX40_07035, A0A7Y4P5K1)
  D-erythrose 4-phosphate + phosphoenolpyruvate + H2O = 7-phospho-2-dehydro-3-deoxy-D-arabino-heptonate + phosphate [RHEA:14717]
Step 2 of 7: 3-dehydroquinate synthase (EC 4.2.3.4). Genes: aroB (HKX40_01115, A0A7Y4LA55)
  7-phospho-2-dehydro-3-deoxy-D-arabino-heptonate = 3-dehydroquinate + phosphate [RHEA:21968]
Step 3 of 7: 3-dehydroquinate dehydratase (EC 4.2.1.10). Genes: aroQ (HKX40_07370, A0A7Y4LAD2)
  3-dehydroquinate = 3-dehydroshikimate + H2O [RHEA:21096]
Step 4 of 7: shikimate dehydrogenase (NADP(+)) (EC 1.1.1.25). Genes: aroE (HKX40_07390, A0A7Y4LAM4), HKX40_09920 (A0A7Y4P771)
  shikimate + NADP(+) = 3-dehydroshikimate + NADPH + H(+) [RHEA:17737]
Step 5 of 7: shikimate kinase (EC 2.7.1.71). Genes: aroK (HKX40_01110, A0A7Y4L843)
  shikimate + ATP = 3-phosphoshikimate + ADP + H(+) [RHEA:13121]
Step 6 of 7: 3-phosphoshikimate 1-carboxyvinyltransferase (EC 2.5.1.19). Genes: aroA (HKX40_08765, A0A7Y4P6S4)
  3-phosphoshikimate + phosphoenolpyruvate = 5-O-(1-carboxyvinyl)-3-phosphoshikimate + phosphate [RHEA:21256]
Step 7 of 7: chorismate synthase (EC 4.2.3.5). Genes: aroC (HKX40_01910, A0A7Y4P4N6)
  5-O-(1-carboxyvinyl)-3-phosphoshikimate = chorismate + phosphate [RHEA:21020]
